Organism: Lotus japonicus
Source: MapMan bin assignment (PLAZA 5.0)

Receptor (126):
Lj1g0001470 Lj1g0004521 Lj1g0007570 Lj1g0008084 Lj1g0008182 Lj1g0009050 Lj1g0012288 Lj1g0013914 Lj1g0015996 Lj1g0016561 Lj1g0017474 Lj1g0020006 Lj1g0022238 Lj1g0024028 Lj1g0027176 Lj2g0001387 Lj2g0002329 Lj2g0002514 Lj2g0003022 Lj2g0004351 Lj2g0005312 Lj2g0006769 Lj2g0006976 Lj2g0010895 Lj2g0011750
Lj2g0011942 Lj2g0012090 Lj2g0012327 Lj2g0012547 Lj2g0012969 Lj2g0013802 Lj2g0013833 Lj2g0014428 Lj2g0014678 Lj2g0014979 Lj2g0015140 Lj2g0017414 Lj2g0018303 Lj2g0019629 Lj2g0020721 Lj2g0021281 Lj2g0022160 Lj2g0022255 Lj2g0023096 Lj2g0024083 Lj2g0025124 Lj2g0025475 Lj3g0000202 Lj3g0001541 Lj3g0001579
Lj3g0002296 Lj3g0003367 Lj3g0003545 Lj3g0003742 Lj3g0003784 Lj3g0006845 Lj3g0007342 Lj3g0008080 Lj3g0008516 Lj3g0009889 Lj3g0010719 Lj3g0010889 Lj3g0015294 Lj3g0016014 Lj3g0016422 Lj3g0016799 Lj3g0016842 Lj3g0017184 Lj3g0017229 Lj3g0018368 Lj3g0018399 Lj3g0019225 Lj3g0019436 Lj3g0019960 Lj3g0020080
Lj3g0020086 Lj3g0021479 Lj3g0021848 Lj3g0022716 Lj3g0024283 Lj3g0025511 Lj3g0026513 Lj3g0026526 Lj3g0026783 Lj3g0027566 Lj4g0008661 Lj4g0010081 Lj4g0013302 Lj4g0019720 Lj4g0020262 Lj4g0023153 Lj5g0003006 Lj5g0008826 Lj5g0011232 Lj5g0014298 Lj6g0001647 Lj6g0002704 Lj6g0007643 Lj6g0012522 Lj6g0013070
Lj6g0017024 Lj6g0022449 Lj6g0025122 LjContig00049g0006415 LjContig00081g0000067 LjContig00272g0001250 LjContig00272g0002074 LjContig00272g0002238 LjContig00272g0002559 LjContig00272g0003729 LjContig00272g0003897 LjContig00272g0004301 LjContig00272g0009961 LjContig00272g0017163 LjContig00272g0018981 LjContig00272g0019887 LjContig00272g0019923 LjContig00272g0020266 LjContig00272g0020622 LjContig00272g0026506 LjContig00272g0026633 LjContig00310g0001333 LjContig00310g0021867 LjContig00310g0023145 LjContig00310g0027623
LjContig00312_ERROPOS870357g0008808

Regulatory protein (2):
Lj5g0007019, Lj5g0004486

Regulatory protein (7):
Lj4g0013898 Lj4g0014150 Lj4g0026036 Lj4g0018288 Lj4g0017861 Lj2g0013161 LjContig00272g0009946

MapMan bin: External stimuli response > pathogen > effector-triggered immunity (ETI) network > TNL-mediated effector-triggered immunity
Identifier: 26.9.2.1
Parent bin: External stimuli response > pathogen > effector-triggered immunity (ETI) network
Child terms with annotated genes: External stimuli response > pathogen > effector-triggered immunity (ETI) network > TNL-mediated effector-triggered immunity > effector receptor (NLR) (126); External stimuli response > pathogen > effector-triggered immunity (ETI) network > TNL-mediated effector-triggered immunity > regulatory protein (ADR) (2); External stimuli response > pathogen > effector-triggered immunity (ETI) network > TNL-mediated effector-triggered immunity > regulatory protein (NRG) (7)
